Pathway: Cortisol synthesis and secretion - Balaenoptera acutorostrata scammoni (minke whale)
KEGG pathway bacu04927
Organism: Balaenoptera acutorostrata scammoni (minke whale) (Eukaryotes > Animals > Mammals > Artiodactyla)
Derived from the reference map by orthology, which does not show that the pathway is active here.
Class: Organismal Systems > Endocrine system

Interactions and regulation (reference wiring, genes placed by orthology)
- MC2R binds MRAP.
- AGT activates AGTR1.
- AGTR1 activates GNAQ/GNA11.
- GNAQ/GNA11 activates PLCB4 group (PLCB4, PLCB3, PLCB2, PLCB1).
- GNAQ/GNA11 indirectly inhibits KCNK2.
- PLCB4 group activates D-myo-Inositol 1,4,5-trisphosphate.
- D-myo-Inositol 1,4,5-trisphosphate activates ITPR1/ITPR2/ITPR3.
- KCNK2 indirectly activates CACNA1G/CACNA1H/CACNA1I.
- MC2R activates GNAS/103004158 [GNAS].
- GNAS/103004158 [GNAS] activates ADCY1 group (ADCY1, ADCY2, ADCY3, ADCY4, ADCY5, ADCY6, ADCY7, ADCY8, ADCY9).
- ADCY1 group activates 3',5'-Cyclic AMP.
- 3',5'-Cyclic AMP activates PRKACA/PRKACB.
- PRKACA/PRKACB inhibits KCNK2.
- PRKACA/PRKACB activates NR5A1, NR4A1, SP1, PBX1 and CREB1 group (CREB1, ATF2, ATF4, CREB3L2, CREB3, CREB3L4, CREB3L1, CREB3L3, CREB5, ATF6B).
- NR5A1 induces expression of 103009357 [CYP11B1], 103007900 [CYP17A], STAR and NCEH1.
- CREB1 group induces expression of STAR, 103009357 [CYP11B1], 103007900 [CYP17A] and NCEH1.
- PBX1 induces expression of 103009357 [CYP11B1], 103007900 [CYP17A], STAR and NCEH1.
- SP1 induces expression of 103009357 [CYP11B1], 103007900 [CYP17A], STAR and NCEH1.
- NR4A1 induces expression of 103009357 [CYP11B1], 103007900 [CYP17A], STAR and NCEH1.
- NR0B1 inhibits NR5A1.
- Calcium cation inhibits KCNK2.

Genes
- 103015346: 3 beta-hydroxysteroid dehydrogenase/Delta 5-->4-isomerase-like [K00070; EC 1.1.1.145, 5.3.3.1]
- 103009357: cytochrome P450 11B1, mitochondrial-like [K00497; EC 1.14.15.4]
- 103011342: cholesterol side-chain cleavage enzyme, mitochondrial-like [K00498; EC 1.14.15.6]
- 103007900: steroid 17-alpha-hydroxylase/17,20 lyase-like [K00512; EC 1.14.14.19, 1.14.14.32]
- 103003841: steroid 21-hydroxylase-like [K00513; EC 1.14.14.16]
- AGTR1 (103001868): angiotensin II receptor type 1 [K04166]
- MC2R (103007152): melanocortin 2 receptor [K04200]
- PRKACA (103000011): protein kinase cAMP-activated catalytic subunit alpha [K04345; EC 2.7.11.11]
- PRKACB (103008319): protein kinase cAMP-activated catalytic subunit beta [K04345; EC 2.7.11.11]
- ATF4 (103017770): activating transcription factor 4 [K04374]
- ATF2 (102999133): activating transcription factor 2 [K04450]
- NR4A1 (103020888): nuclear receptor subfamily 4 group A member 1 [K04465]
- 103004158: neuroendocrine secretory protein 55-like [K04632]
- GNAS (103004432): GNAS complex locus [K04632]
- GNAQ (103018216): G protein subunit alpha q [K04634]
- GNA11 (103000262): G protein subunit alpha 11 [K04635]
- SP1 (103010578): Sp1 transcription factor [K04684]
- CACNA1C (103019389): calcium voltage-gated channel subunit alpha1 C [K04850]
- CACNA1D (103001906): calcium voltage-gated channel subunit alpha1 D [K04851]
- CACNA1F (102998540): calcium voltage-gated channel subunit alpha1 F [K04853]
- CACNA1G (103001651): calcium voltage-gated channel subunit alpha1 G [K04854]
- CACNA1H (103011359): calcium voltage-gated channel subunit alpha1 H [K04855]
- CACNA1I (102999494): calcium voltage-gated channel subunit alpha1 I [K04856]
- CACNA1S (103014409): calcium voltage-gated channel subunit alpha1 S [K04857]
- KCNA4 (103020788): potassium voltage-gated channel Shaker-related subfamily A member 4 [K04877]
- KCNK2 (103013336): potassium two pore domain channel subfamily K member 2 [K04913]
- KCNK3 (103016946): potassium channel subfamily K member 3 [K04914]
- ITPR1 (103010644): inositol 1,4,5-trisphosphate receptor type 1 [K04958]
- ITPR2 (103018280): inositol 1,4,5-trisphosphate receptor type 2 [K04959]
- ITPR3 (102999302): inositol 1,4,5-trisphosphate receptor type 3 [K04960]
- PLCB4 (102997432): phospholipase C beta 4 [K05858; EC 3.1.4.11]
- PLCB3 (103006361): phospholipase C beta 3 [K05858; EC 3.1.4.11]
- PLCB2 (103007077): phospholipase C beta 2 [K05858; EC 3.1.4.11]
- PLCB1 (103020805): phospholipase C beta 1 [K05858; EC 3.1.4.11]
- CREB1 (103017577): cAMP responsive element binding protein 1 [K05870]
- ADCY1 (102998650): adenylate cyclase 1 [K08041; EC 4.6.1.1]
- ADCY2 (103020085): adenylate cyclase 2 [K08042; EC 4.6.1.1]
- ADCY3 (103020845): adenylate cyclase 3 [K08043; EC 4.6.1.1]
- ADCY4 (103005549): adenylate cyclase 4 [K08044; EC 4.6.1.1]
- ADCY5 (103006764): adenylate cyclase 5 [K08045; EC 4.6.1.1]
- ADCY6 (103014094): adenylate cyclase 6 [K08046; EC 4.6.1.1]
- ADCY7 (102997912): adenylate cyclase 7 [K08047; EC 4.6.1.1]
- ADCY8 (103019172): adenylate cyclase 8 [K08048; EC 4.6.1.1]
- ADCY9 (103016058): adenylate cyclase 9 [K08049; EC 4.6.1.1]
- NR5A1 (102998869): nuclear receptor subfamily 5 group A member 1 [K08560]
- NR0B1 (103006365): nuclear receptor subfamily 0 group B member 1 [K08562]
- CREB5 (103009193): cAMP responsive element binding protein 5 [K09047]
- CREB3L2 (102999898): cAMP responsive element binding protein 3 like 2 [K09048]
- CREB3 (103001736): cAMP responsive element binding protein 3 [K09048]
- CREB3L4 (103003868): cAMP responsive element binding protein 3 like 4 [K09048]
- CREB3L1 (103007680): cAMP responsive element binding protein 3 like 1 [K09048]
- CREB3L3 (103018056): cAMP responsive element binding protein 3 like 3 [K09048]
- ATF6B (103014625): activating transcription factor 6 beta [K09049]
- PBX1 (103016479): PBX homeobox 1 [K09355]
- AGT (103008704): angiotensinogen [K09821]
- LDLR (103002602): low density lipoprotein receptor [K12473]
- SCARB1 (103014321): scavenger receptor class B member 1 [K13885]
- NCEH1 (103021143): neutral cholesterol ester hydrolase 1 [K14349; EC 3.1.1.-]
- ORAI1 (103004835): ORAI calcium release-activated calcium modulator 1 [K16056]
- STAR (103013722): steroidogenic acute regulatory protein, mitochondrial [K16931]
- PDE8B (103004118): phosphodiesterase 8B [K18437; EC 3.1.4.53]
- PDE8A (103013331): phosphodiesterase 8A [K18437; EC 3.1.4.53]
- MRAP (103017656): melanocortin-2 receptor accessory protein [K22398]
